Organism: Pedobacter puniceus. Proteins placed by automatic annotation (unreviewed entries).

Sub-pathway: CMP-3-deoxy-D-manno-octulosonate from 3-deoxy-D-manno-octulosonate and CTP
Step 1 of 1: 3-deoxy-manno-octulosonate cytidylyltransferase (EC 2.7.7.38). Genes: kdsB (GJJ64_16305, A0A7K0FRX4)
  3-deoxy-alpha-D-manno-oct-2-ulosonate + CTP = CMP-3-deoxy-beta-D-manno-octulosonate + diphosphate [RHEA:23448]

Pathway: CMP-3-deoxy-D-manno-octulosonate biosynthesis (nucleotide-sugar biosynthesis) in Pedobacter puniceus.
